# Protein modification > phosphorylation > protein kinase (Aurora)

Organism: Medicago truncatula
Source: MapMan bin assignment (PLAZA 5.0)

Genes assigned to this bin (3):
- Medtr8g035890
- Medtr3g110405
- Medtr8g040300

Identifier: 18.4.7
Parent bin: Protein modification > phosphorylation
